A KEGG organism pathway
Organism: Pseudomonas piscis (Prokaryotes > Bacteria > other Gammaproteobacteria > Pseudomonas)
Derived from the reference map by orthology, which does not show that the pathway is active here.

Reaction sequence 1:
1. 5-Phospho-alpha-D-ribose 1-diphosphate + L-Glutamine => 5-Phosphoribosylamine. 5-Phosphoribosylamine + Diphosphate + L-Glutamate <=> L-Glutamine + 5-Phospho-alpha-D-ribose 1-diphosphate + H2O (R01072, EC 2.4.2.14). Catalysed by amidophosphoribosyltransferase: purF (QL104_10920).
2. 5-Phosphoribosylamine => 5'-Phosphoribosylglycinamide. ATP + 5-Phosphoribosylamine + Glycine <=> ADP + Orthophosphate + 5'-Phosphoribosylglycinamide (R04144, EC 6.3.4.13). Catalysed by phosphoribosylamine---glycine ligase: purD (QL104_03315).
3. 5'-Phosphoribosylglycinamide => 5'-Phosphoribosyl-N-formylglycinamide. 10-Formyltetrahydrofolate + 5'-Phosphoribosylglycinamide <=> Tetrahydrofolate + 5'-Phosphoribosyl-N-formylglycinamide (R04325, EC 2.1.2.2). Catalysed by phosphoribosylglycinamide formyltransferase 1: purN (QL104_23020). Alternatively: Formate + ATP + 5'-Phosphoribosylglycinamide <=> ADP + Orthophosphate + 5'-Phosphoribosyl-N-formylglycinamide (R06974, EC 6.3.1.21). Catalysed by phosphoribosylglycinamide formyltransferase 2: purT (QL104_05425).
4. 5'-Phosphoribosyl-N-formylglycinamide => 2-(Formamido)-N1-(5'-phosphoribosyl)acetamidine. ATP + 5'-Phosphoribosyl-N-formylglycinamide + L-Glutamine + H2O <=> ADP + Orthophosphate + 2-(Formamido)-N1-(5'-phosphoribosyl)acetamidine + L-Glutamate (R04463, EC 6.3.5.3). Catalysed by phosphoribosylformylglycinamidine synthase: purL (QL104_05360).
5. 2-(Formamido)-N1-(5'-phosphoribosyl)acetamidine => Aminoimidazole ribotide. ATP + 2-(Formamido)-N1-(5'-phosphoribosyl)acetamidine <=> ADP + Orthophosphate + Aminoimidazole ribotide (R04208, EC 6.3.3.1). Catalysed by phosphoribosylformylglycinamidine cyclo-ligase: purM (QL104_23015).
6. Aminoimidazole ribotide => 5-Carboxyamino-1-(5-phospho-D-ribosyl)imidazole. ATP + Aminoimidazole ribotide + HCO3- <=> ADP + Orthophosphate + 5-Carboxyamino-1-(5-phospho-D-ribosyl)imidazole (R07404, EC 6.3.4.18). Catalysed by 5-(carboxyamino)imidazole ribonucleotide synthase: QL104_30990.
7. 5-Carboxyamino-1-(5-phospho-D-ribosyl)imidazole <=> 1-(5-Phospho-D-ribosyl)-5-amino-4-imidazolecarboxylate (R07405, EC 5.4.99.18). Catalysed by 5-(carboxyamino)imidazole ribonucleotide mutase: purE (QL104_30995).
8. 1-(5-Phospho-D-ribosyl)-5-amino-4-imidazolecarboxylate <=> 1-(5'-Phosphoribosyl)-5-amino-4-(N-succinocarboxamide)-imidazole. ATP + 1-(5-Phospho-D-ribosyl)-5-amino-4-imidazolecarboxylate + L-Aspartate <=> ADP + Orthophosphate + 1-(5'-Phosphoribosyl)-5-amino-4-(N-succinocarboxamide)-imidazole (R04591, EC 6.3.2.6). Catalysed by phosphoribosylaminoimidazole-succinocarboxamide synthase: QL104_07425.
9. 1-(5'-Phosphoribosyl)-5-amino-4-(N-succinocarboxamide)-imidazole <=> 1-(5'-Phosphoribosyl)-5-amino-4-imidazolecarboxamide. 1-(5'-Phosphoribosyl)-5-amino-4-(N-succinocarboxamide)-imidazole <=> Fumarate + 1-(5'-Phosphoribosyl)-5-amino-4-imidazolecarboxamide (R04559, EC 4.3.2.2). Catalysed by adenylosuccinate lyase: purB (QL104_20435).
10. 1-(5'-Phosphoribosyl)-5-amino-4-imidazolecarboxamide => 1-(5'-Phosphoribosyl)-5-formamido-4-imidazolecarboxamide. 10-Formyltetrahydrofolate + 1-(5'-Phosphoribosyl)-5-amino-4-imidazolecarboxamide <=> Tetrahydrofolate + 1-(5'-Phosphoribosyl)-5-formamido-4-imidazolecarboxamide (R04560, EC 2.1.2.3). Catalysed by phosphoribosylaminoimidazolecarboxamide formyltransferase / IMP cyclohydrolase: purH (QL104_03320).
11. 1-(5'-Phosphoribosyl)-5-formamido-4-imidazolecarboxamide <=> IMP. IMP + H2O <=> 1-(5'-Phosphoribosyl)-5-formamido-4-imidazolecarboxamide (R01127, EC 3.5.4.10). Catalysed by phosphoribosylaminoimidazolecarboxamide formyltransferase / IMP cyclohydrolase: purH.

Reaction sequence 2 (genes listed for only part of it):
1. AMP => IMP. Reaction R00181. No gene is listed for this step.
2. IMP => Inosine. IMP + H2O <=> Inosine + Orthophosphate (R01126, EC 3.1.3.5, 3.1.3.-). Catalysed by 5'-nucleotidase: QL104_22110; 5'/3'-nucleotidase: surE (QL104_05985); GMP/IMP 5'-nucleotidase: yrfG (QL104_01530).
3. From the substrate of step 1: AMP => Adenosine. AMP + H2O <=> Adenosine + Orthophosphate (R00183, EC 3.1.3.5). Catalysed by 5'-nucleotidase: QL104_22110; 5'/3'-nucleotidase: surE.
4. Adenosine => Inosine. Adenosine + H2O <=> Inosine + Ammonia (R01560, EC 3.5.4.4). Catalysed by purine-nucleoside/S-methyl-5'-thioadenosine phosphorylase / adenosine deaminase: QL104_26460, pgeF (QL104_27005).
5. Inosine <=> Hypoxanthine. Inosine + Orthophosphate <=> Hypoxanthine + alpha-D-Ribose 1-phosphate (R01863, EC 2.4.2.1). Catalysed by purine-nucleoside/S-methyl-5'-thioadenosine phosphorylase / adenosine deaminase: QL104_26460, pgeF; purine/pyrimidine-nucleoside phosphorylase: QL104_21750.
6. Hypoxanthine => Xanthine. Hypoxanthine + NAD+ + H2O <=> Xanthine + NADH + H+ (R01768, EC 1.17.1.4). Catalysed by xanthine dehydrogenase small subunit: xdhA (QL104_09905); xanthine dehydrogenase large subunit: xdhB (QL104_09900).
7. Xanthine => Urate. Xanthine + NAD+ + H2O <=> Urate + NADH + H+ (R02103, EC 1.17.1.4). Catalysed by xanthine dehydrogenase small subunit: xdhA; xanthine dehydrogenase large subunit: xdhB.

Reaction sequence 3:
1. IMP => Xanthosine 5'-phosphate. IMP + NAD+ + H2O <=> Xanthosine 5'-phosphate + NADH + H+ (R01130, EC 1.1.1.205). Catalysed by IMP dehydrogenase: guaB (QL104_25285).
2. Xanthosine 5'-phosphate => GMP. ATP + Xanthosine 5'-phosphate + Ammonia <=> AMP + Diphosphate + GMP (R01230, EC 6.3.5.2). Catalysed by GMP synthase (glutamine-hydrolysing): guaA (QL104_25280). Alternatively: ATP + Xanthosine 5'-phosphate + L-Glutamine + H2O <=> AMP + Diphosphate + GMP + L-Glutamate (R01231, EC 6.3.5.2). Catalysed by GMP synthase (glutamine-hydrolysing): guaA.
3. GMP <=> GDP. ATP + GMP <=> ADP + GDP (R00332, EC 2.7.4.8). Catalysed by guanylate kinase: gmk (QL104_30670).
4. GDP <=> GTP. ATP + GDP <=> ADP + GTP (R00330, EC 2.7.4.6). Catalysed by nucleoside-diphosphate kinase: ndk (QL104_25370).

Reaction sequence 4:
1. IMP => N6-(1,2-Dicarboxyethyl)-AMP. GTP + IMP + L-Aspartate <=> GDP + Orthophosphate + N6-(1,2-Dicarboxyethyl)-AMP (R01135, EC 6.3.4.4). Catalysed by adenylosuccinate synthase: QL104_02850.
2. N6-(1,2-Dicarboxyethyl)-AMP => AMP. N6-(1,2-Dicarboxyethyl)-AMP <=> Fumarate + AMP (R01083, EC 4.3.2.2). Catalysed by adenylosuccinate lyase: purB.
3. AMP <=> ADP. ATP + AMP <=> 2 ADP (R00127, EC 2.7.4.3). Catalysed by adenylate kinase: adk (QL104_05705).
4. ADP <=> ATP. ATP + NDP <=> ADP + Nucleoside triphosphate (R00331, EC 2.7.4.6). Catalysed by nucleoside-diphosphate kinase: ndk.

Reaction sequence 5:
1. ADP => dADP. dADP + Thioredoxin disulfide + H2O <=> Thioredoxin + ADP (R02017, EC 1.17.4.1). Catalysed by ribonucleoside-diphosphate reductase alpha chain: QL104_23195; ribonucleoside-diphosphate reductase beta chain: QL104_18265, QL104_23460.
2. dADP <=> dATP. ATP + dADP <=> ADP + dATP (R01137, EC 2.7.4.6). Catalysed by nucleoside-diphosphate kinase: ndk.
3. New starting compound: GDP => dGDP. dGDP + Thioredoxin disulfide + H2O <=> GDP + Thioredoxin (R02019, EC 1.17.4.1). Catalysed by ribonucleoside-diphosphate reductase alpha chain: QL104_23195; ribonucleoside-diphosphate reductase beta chain: QL104_18265, QL104_23460.
4. dGDP <=> dGTP. ATP + dGDP <=> ADP + dGTP (R01857, EC 2.7.4.6). Catalysed by nucleoside-diphosphate kinase: ndk.
5. New starting compound: CDP => dCDP. dCDP + Thioredoxin disulfide + H2O <=> Thioredoxin + CDP (R02024, EC 1.17.4.1). Catalysed by ribonucleoside-diphosphate reductase alpha chain: QL104_23195; ribonucleoside-diphosphate reductase beta chain: QL104_18265, QL104_23460.
6. dCDP => dCTP. ATP + dCDP <=> ADP + dCTP (R02326, EC 2.7.4.6). Catalysed by nucleoside-diphosphate kinase: ndk.
7. New starting compound: UDP => dUDP. dUDP + Thioredoxin disulfide + H2O <=> Thioredoxin + UDP (R02018, EC 1.17.4.1). Catalysed by ribonucleoside-diphosphate reductase alpha chain: QL104_23195; ribonucleoside-diphosphate reductase beta chain: QL104_18265, QL104_23460.
8. dUDP => dUTP. ATP + dUDP <=> ADP + dUTP (R02331, EC 2.7.4.6). Catalysed by nucleoside-diphosphate kinase: ndk.

Reaction sequence 6:
1. GMP => Guanosine. GMP + H2O <=> Guanosine + Orthophosphate (R01227, EC 3.1.3.5, 3.1.3.-). Catalysed by 5'-nucleotidase: QL104_22110; 5'/3'-nucleotidase: surE; GMP/IMP 5'-nucleotidase: yrfG.
2. Guanosine <=> Guanine. Guanosine + Orthophosphate <=> Guanine + alpha-D-Ribose 1-phosphate (R02147, EC 2.4.2.1). Catalysed by purine-nucleoside/S-methyl-5'-thioadenosine phosphorylase / adenosine deaminase: QL104_26460, pgeF; purine/pyrimidine-nucleoside phosphorylase: QL104_21750.
3. Guanine => Xanthine. Guanine + H2O <=> Xanthine + Ammonia (R01676, EC 3.5.4.3). Catalysed by guanine deaminase: guaD (QL104_09890), QL104_01160.
4. Xanthine => Urate. Reaction R02103 (xdhA, xdhB), as in step 7 of reaction sequence 2.

Reaction sequence 7 (genes listed for only part of it):
1. Xanthine => Urate. Reaction R02103 (xdhA, xdhB), as in step 7 of reaction sequence 2.
2. Urate => 5-Hydroxyisourate. Reaction R02106 or R09514. No gene is listed for this step.
3. 5-Hydroxyisourate => 5-Hydroxy-2-oxo-4-ureido-2,5-dihydro-1H-imidazole-5-carboxylate. 5-Hydroxyisourate + H2O <=> 5-Hydroxy-2-oxo-4-ureido-2,5-dihydro-1H-imidazole-5-carboxylate (R06601, EC 3.5.2.17). Catalysed by 5-hydroxyisourate hydrolase: uraH (QL104_22625).
4. 5-Hydroxy-2-oxo-4-ureido-2,5-dihydro-1H-imidazole-5-carboxylate => (S)-Allantoin. 5-Hydroxy-2-oxo-4-ureido-2,5-dihydro-1H-imidazole-5-carboxylate <=> (S)-Allantoin + CO2 (R06604, EC 4.1.1.97). Catalysed by 2-oxo-4-hydroxy-4-carboxy-5-ureidoimidazoline decarboxylase: uraD (QL104_22635).
5. (S)-Allantoin <=> Allantoate. (S)-Allantoin + H2O <=> Allantoate (R02425, EC 3.5.2.5). Catalysed by allantoinase: puuE (QL104_22630).
6. Allantoate <=> Urea. Reaction R02422. No gene is listed for this step.

Further reactions:
D-Ribose 5-phosphate => 5-Phospho-alpha-D-ribose 1-diphosphate. ATP + D-Ribose 5-phosphate <=> AMP + 5-Phospho-alpha-D-ribose 1-diphosphate (R01049, EC 2.7.6.1). Catalysed by ribose-phosphate pyrophosphokinase: QL104_26335.
1-(5'-Phosphoribosyl)-5-amino-4-imidazolecarboxamide <=> 5-Amino-4-imidazolecarboxyamide. 1-(5'-Phosphoribosyl)-5-amino-4-imidazolecarboxamide + Diphosphate <=> 5-Amino-4-imidazolecarboxyamide + 5-Phospho-alpha-D-ribose 1-diphosphate (R04378, EC 2.4.2.7). Catalysed by adenine phosphoribosyltransferase: QL104_10010.
AMP => Adenine. AMP + H2O <=> Adenine + D-Ribose 5-phosphate (R00182, EC 3.2.2.4). Catalysed by AMP nucleosidase: amn (QL104_27575); pyrimidine/purine-5'-nucleotide nucleosidase: ppnN (QL104_12905).
Adenine => Hypoxanthine. Adenine + H2O <=> Hypoxanthine + Ammonia (R01244, EC 3.5.4.2). Catalysed by adenine deaminase: QL104_03585, add (QL104_24140).
Hypoxanthine => IMP. IMP + Diphosphate <=> Hypoxanthine + 5-Phospho-alpha-D-ribose 1-diphosphate (R01132, EC 2.4.2.8). Catalysed by hypoxanthine phosphoribosyltransferase: QL104_26200.
dAMP <=> dADP. ATP + dAMP <=> ADP + dADP (R01547, EC 2.7.4.3). Catalysed by adenylate kinase: adk.
dAMP <=> Deoxyadenosine. dAMP + H2O <=> Deoxyadenosine + Orthophosphate (R02088, EC 3.1.3.5). Catalysed by 5'-nucleotidase: QL104_22110; 5'/3'-nucleotidase: surE.
AMP <=> Adenine. AMP + Diphosphate <=> Adenine + 5-Phospho-alpha-D-ribose 1-diphosphate (R00190, EC 2.4.2.7). Catalysed by adenine phosphoribosyltransferase: QL104_10010.
Adenosine <=> Adenine. Adenosine + Orthophosphate <=> Adenine + alpha-D-Ribose 1-phosphate (R01561, EC 2.4.2.1). Catalysed by purine-nucleoside/S-methyl-5'-thioadenosine phosphorylase / adenosine deaminase: QL104_26460, pgeF; purine/pyrimidine-nucleoside phosphorylase: QL104_21750.
Xanthine => Xanthosine 5'-phosphate. Xanthosine 5'-phosphate + Diphosphate <=> Xanthine + 5-Phospho-alpha-D-ribose 1-diphosphate (R02142, EC 2.4.2.22, 2.4.2.8). Catalysed by hypoxanthine phosphoribosyltransferase: QL104_26200; xanthine phosphoribosyltransferase: QL104_30525.
Xanthosine 5'-phosphate => Xanthosine. Xanthosine 5'-phosphate + H2O <=> Xanthosine + Orthophosphate (R02719, EC 3.1.3.5). Catalysed by 5'-nucleotidase: QL104_22110; 5'/3'-nucleotidase: surE.
Xanthosine <=> Xanthine. Xanthosine + Orthophosphate <=> Xanthine + alpha-D-Ribose 1-phosphate (R02297, EC 2.4.2.1). Catalysed by purine/pyrimidine-nucleoside phosphorylase: QL104_21750.
(S)-Allantoin <=> (R)(-)-Allantoin (R03925, EC 5.1.99.3). Catalysed by allantoin racemase: QL104_09715.
(S)-Ureidoglycine => (S)-Ureidoglycolate. (S)-Ureidoglycine + H2O <=> (S)-Ureidoglycolate + Ammonia (R05554, EC 3.5.3.26). Catalysed by (S)-ureidoglycine aminohydrolase: QL104_20055.
(S)-Ureidoglycolate <=> Urea + Glyoxylate. (S)-Ureidoglycolate <=> Glyoxylate + Urea (R00776, EC 4.3.2.3). Catalysed by ureidoglycolate lyase: QL104_22640.
Urea => HCO3- + Ammonia. Urea + 2 H2O <=> HCO3- + 2 Ammonia (R13420, EC 3.5.1.5). Catalysed by urease subunit alpha: ureC (QL104_03130); urease subunit beta: QL104_03135; urease subunit gamma: ureA (QL104_03150).
Carbamoyl phosphate => HCO3- + Ammonia. ATP + Ammonia + HCO3- <=> ADP + Carbamoyl phosphate + H2O (R00150, EC 2.7.2.2). Catalysed by carbamate kinase: arcC (QL104_24080).
P1,P4-Bis(5'-adenosyl)tetraphosphate => ADP. P1,P4-Bis(5'-adenosyl)tetraphosphate + H2O <=> 2 ADP (R00125, EC 3.6.1.41). Catalysed by bis(5'-nucleosyl)-tetraphosphatase (symmetrical): QL104_28605.
ATP => AMP. ATP + H2O <=> AMP + Diphosphate (R00087, EC 3.6.1.9). Catalysed by nucleoside triphosphate diphosphatase: mazG (QL104_23045).
ATP => 3',5'-Cyclic AMP. ATP <=> 3',5'-Cyclic AMP + Diphosphate (R00089, EC 4.6.1.1). Catalysed by adenylate cyclase, class 1: QL104_30405.
3',5'-Cyclic AMP => AMP. 3',5'-Cyclic AMP + H2O <=> AMP (R00191, EC 3.1.4.53). Catalysed by 3',5'-cyclic-AMP phosphodiesterase: cpdA (QL104_02710).
ATP => dATP. ATP + Formate <=> dATP + CO2 + H2O (R11634, EC 1.1.98.6). Catalysed by ribonucleoside-triphosphate reductase (formate): QL104_14460.
Guanine => GMP. GMP + Diphosphate <=> Guanine + 5-Phospho-alpha-D-ribose 1-diphosphate (R01229, EC 2.4.2.22, 2.4.2.8). Catalysed by hypoxanthine phosphoribosyltransferase: QL104_26200; xanthine phosphoribosyltransferase: QL104_30525.
dGTP => dGMP. dGTP + H2O <=> dGMP + Diphosphate (R01855, EC 3.6.1.-). Catalysed by XTP/dITP diphosphohydrolase: rdgB (QL104_29560).
dGMP <=> Deoxyguanosine. dGMP + H2O <=> Deoxyguanosine + Orthophosphate (R01968, EC 3.1.3.5). Catalysed by 5'-nucleotidase: QL104_22110; 5'/3'-nucleotidase: surE.
dGMP <=> dGDP. ATP + dGMP <=> ADP + dGDP (R02090, EC 2.7.4.8). Catalysed by guanylate kinase: gmk.
N6-Succino-2-amino-2'-deoxyadenylate => dZMP. N6-Succino-2-amino-2'-deoxyadenylate <=> dZMP + Fumarate (R12851, EC 4.3.2.2). Catalysed by adenylosuccinate lyase: purB.
dZMP => dZDP. dZMP + ATP <=> dZDP + ADP (R12852, EC 2.7.4.8). Catalysed by guanylate kinase: gmk.
dZDP => dZTP. dZDP + ATP <=> dZTP + ADP (R12853, EC 2.7.4.6). Catalysed by nucleoside-diphosphate kinase: ndk.
dGTP => Deoxyguanosine. dGTP + H2O <=> Deoxyguanosine + Triphosphate (R01856, EC 3.1.5.1). Catalysed by dGTPase: QL104_21920.
GTP => GMP. GTP + H2O <=> GMP + Diphosphate (R00426, EC 3.6.1.9). Catalysed by nucleoside triphosphate diphosphatase: mazG.
GTP => Guanosine 3'-diphosphate 5'-triphosphate. ATP + GTP <=> AMP + Guanosine 3'-diphosphate 5'-triphosphate (R00429, EC 2.7.6.5). Catalysed by GTP pyrophosphokinase: relA (QL104_23050); GTP diphosphokinase / guanosine-3',5'-bis(diphosphate) 3'-diphosphatase: spoT (QL104_30680).
Guanosine 3'-diphosphate 5'-triphosphate <=> Guanosine 3',5'-bis(diphosphate). Guanosine 3'-diphosphate 5'-triphosphate + H2O <=> Guanosine 3',5'-bis(diphosphate) + Orthophosphate (R03409, EC 3.6.1.11, 3.6.1.40). Catalysed by exopolyphosphatase / guanosine-5'-triphosphate,3'-diphosphate pyrophosphatase: ppx (QL104_30260).
Guanosine 3',5'-bis(diphosphate) <=> GDP. Guanosine 3',5'-bis(diphosphate) + H2O <=> GDP + Diphosphate (R00336, EC 3.1.7.2). Catalysed by GTP diphosphokinase / guanosine-3',5'-bis(diphosphate) 3'-diphosphatase: spoT.
GTP => 3',5'-Cyclic GMP. GTP <=> 3',5'-Cyclic GMP + Diphosphate (R00434, EC 4.6.1.1). Catalysed by adenylate cyclase, class 1: QL104_30405.
GTP => dGTP. GTP + Formate <=> dGTP + CO2 + H2O (R11633, EC 1.1.98.6). Catalysed by ribonucleoside-triphosphate reductase (formate): QL104_14460.
IDP <=> ITP. ATP + IDP <=> ADP + ITP (R00722, EC 2.7.4.6). Catalysed by nucleoside-diphosphate kinase: ndk.
ITP => IMP. ITP + H2O <=> IMP + Diphosphate (R00720, EC 3.6.1.66). Catalysed by XTP/dITP diphosphohydrolase: rdgB; nucleoside triphosphate diphosphatase: mazG.
ADP-ribose => D-Ribose 5-phosphate. ADP-ribose + H2O <=> AMP + D-Ribose 5-phosphate (R01054, EC 3.6.1.13, 3.6.1.-). Catalysed by ADP-ribose diphosphatase: QL104_12965, QL104_02700; ADP compounds hydrolase: nudE (QL104_01535).
alpha-D-Ribose 1-phosphate <=> D-Ribose 5-phosphate (R01057, EC 5.4.2.2). Catalysed by phosphoglucomutase: pgm (QL104_14615).
XTP => Xanthosine 5'-phosphate. XTP + H2O <=> Xanthosine 5'-phosphate + Diphosphate (R02720, EC 3.6.1.66). Catalysed by XTP/dITP diphosphohydrolase: rdgB.
dIDP <=> dITP. ATP + dIDP <=> ADP + dITP (R03530, EC 2.7.4.6). Catalysed by nucleoside-diphosphate kinase: ndk.
dITP => 2'-Deoxyinosine 5'-phosphate. dITP + H2O <=> 2'-Deoxyinosine 5'-phosphate + Diphosphate (R03531, EC 3.6.1.66). Catalysed by XTP/dITP diphosphohydrolase: rdgB.
3'-AMP => Adenosine. 3'-AMP + H2O <=> Adenosine + Orthophosphate (R01562, EC 3.1.3.6). Catalysed by 5'/3'-nucleotidase: surE.
Guanosine 3'-phosphate => Guanosine. Guanosine 3'-phosphate + H2O <=> Guanosine + Orthophosphate (R02148, EC 3.1.3.6). Catalysed by 5'/3'-nucleotidase: surE.
Sulfate => Adenylyl sulfate. ATP + Sulfate <=> Diphosphate + Adenylyl sulfate (R00529, EC 2.7.7.4). Catalysed by bifunctional enzyme CysN/CysC: cysN (QL104_04730); sulfate adenylyltransferase subunit 2: cysD (QL104_04725).
Adenylyl sulfate => 3'-Phosphoadenylyl sulfate. ATP + Adenylyl sulfate <=> ADP + 3'-Phosphoadenylyl sulfate (R00509, EC 2.7.1.25). Catalysed by adenylylsulfate kinase: cysC (QL104_02635); bifunctional enzyme CysN/CysC: cysN.

This pathway is Purine metabolism - Pseudomonas piscis.
KEGG pathway ppii00230
Class: Metabolism > Nucleotide metabolism

Modules complete in this genome:
De novo purine biosynthesis, PRPP + glutamine => IMP (M00048)
Adenine ribonucleotide biosynthesis, IMP => ADP,ATP (M00049)
Guanine ribonucleotide biosynthesis, IMP => GDP,GTP (M00050)
Deoxyribonucleotide biosynthesis, ADP/GDP/CDP/UDP => dATP/dGTP/dCTP/dUTP (M00053)
PRPP biosynthesis, ribose-5P => PRPP (M00005)
Guanine ribonucleotide degradation, GMP => Urate (M00959)
Adenine ribonucleotide degradation, AMP => Urate (M00958)
